Organism: Utricularia gibba
Source: MapMan bin assignment (PLAZA 5.0)

Genes assigned to this bin (1):
- unitig_0.g593

MapMan bin: Protein homeostasis > ubiquitin-proteasome system > 26S proteasome > 20S core particle > alpha-type components > component alpha type-7
Identifier: 19.2.5.1.1.7
Parent bin: Protein homeostasis > ubiquitin-proteasome system > 26S proteasome > 20S core particle > alpha-type components
